Phosphatidylcholine biosynthesis in Aspergillus versicolor CBS 583.65

Class: Phospholipid metabolism. Proteins placed by automatic annotation (unreviewed entries).

Member: phosphatidylethanolamine N-methyltransferase (EC 2.1.1.17). Genes: ASPVEDRAFT_38607 (A0A1L9PC79)
  a 1,2-diacyl-sn-glycero-3-phosphoethanolamine + S-adenosyl-L-methionine = a 1,2-diacyl-sn-glycero-3-phospho-N-methylethanolamine + S-adenosyl-L-homocysteine + H(+) [RHEA:11164]
Member: phosphatidyl-N-methylethanolamine N-methyltransferase (EC 2.1.1.71). Genes: ASPVEDRAFT_37107 (A0A1L9P876)
  a 1,2-diacyl-sn-glycero-3-phospho-N,N-dimethylethanolamine + S-adenosyl-L-methionine = a 1,2-diacyl-sn-glycero-3-phosphocholine + S-adenosyl-L-homocysteine + H(+) [RHEA:32739]
  a 1,2-diacyl-sn-glycero-3-phospho-N-methylethanolamine + S-adenosyl-L-methionine = a 1,2-diacyl-sn-glycero-3-phospho-N,N-dimethylethanolamine + S-adenosyl-L-homocysteine + H(+) [RHEA:32735]
